Tryptophan metabolism - Mycobacterium liflandii
KEGG pathway mli00380
Organism: Mycobacterium liflandii (Prokaryotes > Bacteria > Actinomycetota > Mycobacterium)
Derived from the reference map by orthology, which does not show that the pathway is active here.
Class: Metabolism > Amino acid metabolism

## Reactions
  3-Hydroxyanthranilate => Cinnavalininate. 2 3-Hydroxyanthranilate + 4 Oxygen <=> Cinnavalininate + 2 Superoxide + 2 Hydrogen peroxide + 2 H+ (R02670, EC 1.11.1.21, 1.11.1.6). Catalysed by catalase: katE (MULP_00992), MULP_02240, katE_2 (MULP_05494); catalase-peroxidase: katG (MULP_02920).
  Indole-3-acetaldehyde => Indole-3-acetate. Indole-3-acetaldehyde + NAD+ + H2O <=> Indole-3-acetate + NADH + H+ (R02678, EC 1.2.1.3). Catalysed by aldehyde dehydrogenase (NAD+): MULP_00337, MULP_00467, MULP_02641, MULP_04137, aldA_2 (MULP_04523), MULP_04936, aldA (MULP_05171).
  (Indol-3-yl)acetamide => Indole-3-acetate. (Indol-3-yl)acetamide + H2O <=> Indole-3-acetate + Ammonia (R03096, EC 3.5.1.4). Catalysed by amidase: gatA_1 (MULP_01052), amiD (MULP_01103), amiC (MULP_01979), MULP_02521, amiC_1 (MULP_03824), amiA2 (MULP_03921), amiB2 (MULP_04347), amiC_2 (MULP_05200).
  3-Indoleacetonitrile => Indole-3-acetate. 3-Indoleacetonitrile + 2 H2O <=> Indole-3-acetate + Ammonia (R03093, EC 3.5.5.1). Catalysed by nitrilase: MULP_00986.
  3-Hydroxykynurenamine => 4,8-Dihydroxyquinoline. 3-Hydroxykynurenamine + Oxygen <=> 4,8-Dihydroxyquinoline + Ammonia + Hydrogen peroxide (R04907, EC 1.4.3.4). Catalysed by monoamine oxidase: MULP_01560, aofH_1 (MULP_03628).
  2-Oxoadipate => Glutaryl-CoA. 2-Oxoadipate + CoA + NAD+ <=> Glutaryl-CoA + CO2 + NADH + H+ (R01933, EC 1.2.1.-). Catalysed by dihydrolipoyl dehydrogenase: lpd (MULP_00791).
  Glutaryl-CoA => Crotonoyl-CoA. Glutaryl-CoA + Electron-transferring flavoprotein <=> Crotonoyl-CoA + Reduced electron-transferring flavoprotein + CO2 (R02488, EC 1.3.8.6). Catalysed by glutaryl-CoA dehydrogenase: fadE7 (MULP_00697).
  Crotonoyl-CoA => (S)-3-Hydroxybutanoyl-CoA. (S)-3-Hydroxybutanoyl-CoA <=> Crotonoyl-CoA + H2O (R03026, EC 4.2.1.17). Catalysed by enoyl-CoA hydratase: echA17 (MULP_01816), MULP_03330, echA8 (MULP_04611); 3-hydroxyacyl-CoA dehydrogenase / enoyl-CoA hydratase / 3-hydroxybutyryl-CoA epimerase: fadB (MULP_04892).
  (S)-3-Hydroxybutanoyl-CoA => Acetoacetyl-CoA. (S)-3-Hydroxybutanoyl-CoA + NAD+ <=> Acetoacetyl-CoA + NADH + H+ (R01975, EC 1.1.1.35). Catalysed by 3-hydroxyacyl-CoA dehydrogenase / enoyl-CoA hydratase / 3-hydroxybutyryl-CoA epimerase: fadB.
  Acetoacetyl-CoA => Acetyl-CoA. 2 Acetyl-CoA <=> CoA + Acetoacetyl-CoA (R00238, EC 2.3.1.16, 2.3.1.9). Catalysed by acetyl-CoA C-acetyltransferase: fadA2 (MULP_00505), MULP_02501, MULP_04197, fadA4 (MULP_04240), fadA3 (MULP_04608), MULP_04762, fadA (MULP_04893), ltp3 (MULP_05256), fadA5 (MULP_05285), fadA6_1 (MULP_05303).
  5-Hydroxykynurenamine => 4,6-Dihydroxyquinoline. 5-Hydroxykynurenamine + H2O + Oxygen <=> 4,6-Dihydroxyquinoline + Ammonia + Hydrogen peroxide + H2O (R04908, EC 1.4.3.4). Catalysed by monoamine oxidase: MULP_01560, aofH_1.
  Serotonin => 5-Hydroxyindoleacetaldehyde. Serotonin + H2O + Oxygen <=> 5-Hydroxyindoleacetaldehyde + Ammonia + Hydrogen peroxide (R02908, EC 1.4.3.4). Catalysed by monoamine oxidase: MULP_01560, aofH_1.
  5-Hydroxyindoleacetaldehyde => 5-Hydroxyindoleacetate. 5-Hydroxyindoleacetaldehyde + NAD+ + H2O <=> 5-Hydroxyindoleacetate + H+ + NADH (R04903, EC 1.2.1.3). Catalysed by aldehyde dehydrogenase (NAD+): MULP_00337, MULP_00467, MULP_02641, MULP_04137, aldA_2, MULP_04936, aldA.
  Tryptamine => Indole-3-acetaldehyde. Tryptamine + H2O + Oxygen <=> Indole-3-acetaldehyde + Ammonia + Hydrogen peroxide (R02173, EC 1.4.3.4). Catalysed by monoamine oxidase: MULP_01560, aofH_1.
